Arachidonic acid metabolism - Coregonus clupeaformis (lake whitefish)
KEGG pathway cclu00590
Organism: Coregonus clupeaformis (lake whitefish) (Eukaryotes > Animals > Fishes > other Teleostei)
Derived from the reference map by orthology, which does not show that the pathway is active here.
Class: Metabolism > Lipid metabolism

Reactions:
  Phosphatidylcholine <=> Arachidonate. Phosphatidylcholine + H2O <=> 1-Acyl-sn-glycero-3-phosphocholine + Arachidonate (R01317, EC 3.1.1.4). Catalysed by secretory phospholipase A2: 121533998, 121541739, 121548058, 121550671, 121550731, 121551246, 121565827, 121567947, 121574215, 121577460, 121580790, 121581204, 121584752, 121584753, 121584860, 121584869, 123483254, 123485904; phospholipase B1, membrane-associated: 121548588, si:dkey-177p2.18 (121552432), 121552732; cytosolic phospholipase A2: pla2g4ab (121534072), 121540418, pla2g4f.1 (121553727), pla2g4aa (121581478), 121583283; calcium-independent phospholipase A2: pla2g6 (121576342); HRAS-like suppressor 3: 121533423, plaat1l (121538746), 121540146, 121542226.
  Arachidonate => Prostaglandin G2. Arachidonate + 2 Oxygen <=> Prostaglandin G2 (R01590, EC 1.14.99.1). Catalysed by prostaglandin-endoperoxide synthase 1: 121551014, ptgs1 (121584687); prostaglandin-endoperoxide synthase 2: ptgs2b (121534073), 121535088, 121539927, ptgs2a (121580802).
  Prostaglandin G2 => Prostaglandin H2. Prostaglandin H2 + Acceptor + H2O <=> Prostaglandin G2 + Reduced acceptor (R00073, EC 1.14.99.1). Catalysed by prostaglandin-endoperoxide synthase 1: 121551014, ptgs1; prostaglandin-endoperoxide synthase 2: ptgs2b, 121535088, 121539927, ptgs2a.
  Prostaglandin F2alpha => 15-Keto-prostaglandin F2alpha. Prostaglandin F2alpha + NAD+ <=> 15-Keto-prostaglandin F2alpha + NADH + H+ (R02683, EC 1.1.1.141). Catalysed by 15-hydroxyprostaglandin dehydrogenase (NAD): hpgd (121555188), zgc:56585 (121574107).
  Prostaglandin H2 <=> Prostaglandin E2 (R02265, EC 5.3.99.3). Catalysed by microsomal prostaglandin-E synthase 2: 121584723; microsomal prostaglandin-E synthase 1: 121541107, ptges (121583204); cytosolic prostaglandin-E synthase: ptges3a (121537857), 121538530, 121545437.
  Prostaglandin E2 => (5Z,13E)-11alpha-Hydroxy-9,15-dioxoprost-5,13-dienoate. Prostaglandin E2 + NAD+ <=> (5Z,13E)-11alpha-Hydroxy-9,15-dioxoprost-5,13-dienoate + NADH + H+ (R02580, EC 1.1.1.141). Catalysed by 15-hydroxyprostaglandin dehydrogenase (NAD): hpgd, zgc:56585.
  (5Z,13E)-11alpha-Hydroxy-9,15-dioxoprost-5,13-dienoate => (5Z)-11alpha-Hydroxy-9,15-dioxoprostanoate. (5Z)-11alpha-Hydroxy-9,15-dioxoprostanoate + NAD+ <=> (5Z,13E)-11alpha-Hydroxy-9,15-dioxoprost-5,13-dienoate + NADH + H+ (R04556, EC 1.3.1.48). Catalysed by prostaglandin reductase 3: 121559729; prostaglandin reductase 2: ptgr2 (121539571).
  (5Z,13E)-11alpha-Hydroxy-9,15-dioxoprost-5,13-dienoate => (5Z)-11alpha-Hydroxy-9,15-dioxoprostanoate. (5Z)-11alpha-Hydroxy-9,15-dioxoprostanoate + NADP+ <=> (5Z,13E)-11alpha-Hydroxy-9,15-dioxoprost-5,13-dienoate + NADPH + H+ (R04557, EC 1.3.1.48). Catalysed by prostaglandin reductase 3: 121559729; prostaglandin reductase 2: ptgr2.
  Prostaglandin E2 => Prostaglandin F2alpha. Prostaglandin F2alpha + NADP+ <=> Prostaglandin E2 + NADPH + H+ (R02581, EC 1.1.1.184, 1.1.1.189). Catalysed by carbonyl reductase 1: 121536847, 121541908, 121541910, cbr1 (121554570).
  Prostaglandin H2 <=> Prostaglandin D2 (R02266, EC 5.3.99.2). Catalysed by prostaglandin-H2 D-isomerase / glutathione transferase: 121584393.
  Prostaglandin H2 <=> Thromboxane A2 (R02268, EC 5.3.99.5). Catalysed by thromboxane-A synthase: 121576974.
  Prostaglandin H2 => Prostaglandin F2alpha. Thioredoxin + Prostaglandin H2 <=> Thioredoxin disulfide + Prostaglandin F2alpha (R09506, EC 1.11.1.20). Catalysed by prostamide/prostaglandin F2alpha synthase: prxl2b (121578739).
  Arachidonate => 15(S)-HPETE. Arachidonate + Oxygen <=> 15(S)-HPETE (R01593, EC 1.13.11.33). Catalysed by arachidonate 15-lipoxygenase (second type) / 8-lipoxygenase (S-type): 121556746.
  15(S)-HPETE => (15S)-15-Hydroxy-5,8,11-cis-13-trans-eicosatetraenoate. 2 Glutathione + 15(S)-HPETE <=> Glutathione disulfide + (15S)-15-Hydroxy-5,8,11-cis-13-trans-eicosatetraenoate + H2O (R07035, EC 1.11.1.12). Catalysed by phospholipid-hydroperoxide glutathione peroxidase: 121535669, gpx4a (121576785).
  15(S)-HPETE <=> 15H-11,12-EETA (R07042, EC 1.14.14.1). Catalysed by cytochrome P450 family 2 subfamily J: 121533858.
  15H-11,12-EETA => 11,12,15-THETA. 15H-11,12-EETA + H2O <=> 11,12,15-THETA (R07044, EC 1.14.14.1). Catalysed by cytochrome P450 family 2 subfamily J: 121533858.
  15(S)-HPETE <=> 11H-14,15-EETA (R07043, EC 1.14.14.1). Catalysed by cytochrome P450 family 2 subfamily J: 121533858.
  11H-14,15-EETA => 11,14,15-THETA. 11H-14,15-EETA + H2O <=> 11,14,15-THETA (R07045, EC 1.14.14.1). Catalysed by cytochrome P450 family 2 subfamily J: 121533858.
  Arachidonate => 5(S)-HPETE. Arachidonate + Oxygen <=> 5(S)-HPETE (R01595, EC 1.13.11.34). Catalysed by arachidonate 5-lipoxygenase: 121553196, 121583968.
  5(S)-HPETE => Leukotriene A4. 5(S)-HPETE <=> Leukotriene A4 + H2O (R03058, EC 1.13.11.34). Catalysed by arachidonate 5-lipoxygenase: 121553196, 121583968.
  Leukotriene B4 => 12-Keto-leukotriene B4. Leukotriene B4 + NAD+ <=> 12-Keto-leukotriene B4 + H+ + NADH (R03863, EC 1.3.1.48). Catalysed by prostaglandin reductase 3: 121559729; prostaglandin reductase 2: ptgr2.
  Leukotriene B4 => 12-Keto-leukotriene B4. Leukotriene B4 + NADP+ <=> 12-Keto-leukotriene B4 + H+ + NADPH (R03864, EC 1.3.1.48). Catalysed by prostaglandin reductase 3: 121559729; prostaglandin reductase 2: ptgr2.
  Leukotriene A4 => Leukotriene C4. Leukotriene A4 + Glutathione <=> Leukotriene C4 (R03059, EC 4.4.1.20). Catalysed by leukotriene-C4 synthase: 121535800, 121537030, 123490828.
  Leukotriene C4 => Leukotriene D4. Leukotriene C4 + H2O <=> Leukotriene D4 + L-Glutamate (R09875, EC 3.4.19.14). Catalysed by gamma-glutamyltranspeptidase / glutathione hydrolase / leukotriene-C4 hydrolase: 121550216, 121573790, 121584143, 121584762.
  5(S)-HPETE => 5(S)-HETE. 2 Glutathione + 5(S)-HPETE <=> Glutathione disulfide + 5(S)-HETE + H2O (R07034, EC 1.11.1.12). Catalysed by phospholipid-hydroperoxide glutathione peroxidase: 121535669, gpx4a.
  Arachidonate => 12(S)-HPETE. Arachidonate + Oxygen <=> 12(S)-HPETE (R01596, EC 1.13.11.31). Catalysed by arachidonate 12-lipoxygenase: 121554183, alox12 (121571287).
  12(S)-HPETE <=> Hepoxilin A3 (R07039, EC 5.4.4.7). Catalysed by hydroperoxy icosatetraenoate dehydratase/isomerase: 121549254.
  12(S)-HPETE <=> Hepoxilin B3 (R07040, EC 5.4.4.7). Catalysed by hydroperoxy icosatetraenoate dehydratase/isomerase: 121549254.
  12(S)-HPETE => 12(S)-HETE. 2 Glutathione + 12(S)-HPETE <=> Glutathione disulfide + 12(S)-HETE + H2O (R13043, EC 1.11.1.12). Catalysed by phospholipid-hydroperoxide glutathione peroxidase: 121535669, gpx4a.
  12(S)-HPETE => 12-OxoETE. 12(S)-HPETE <=> 12-OxoETE + H2O (R13045, EC 4.2.1.152). Catalysed by hydroperoxy icosatetraenoate dehydratase/isomerase: 121549254.
  12(R)-HPETE => 12-OxoETE. 12(R)-HPETE <=> 12-OxoETE + H2O (R13044, EC 4.2.1.152). Catalysed by hydroperoxy icosatetraenoate dehydratase/isomerase: 121549254.
  Arachidonate => 19(S)-HETE. Arachidonate + [Reduced NADPH---hemoprotein reductase] + Oxygen <=> 19(S)-HETE + [Oxidized NADPH---hemoprotein reductase] + H2O (R07046, EC 1.14.14.1). Catalysed by cytochrome P450 family 2 subfamily J: 121533858.
  Arachidonate => 14,15-EET. Arachidonate + Oxygen + NADPH + H+ <=> 14,15-EET + NADP+ + H2O (R07048, EC 1.14.14.1). Catalysed by cytochrome P450 family 2 subfamily J: 121533858.
  14,15-EET => 14,15-DHET. 14,15-EET + H2O <=> 14,15-DHET (R07108, EC 3.3.2.10). Catalysed by soluble epoxide hydrolase / lipid-phosphate phosphatase: ephx2 (121539061), 121544563.
  Arachidonate => 11,12-EET. Arachidonate + Oxygen + NADPH + H+ <=> 11,12-EET + NADP+ + H2O (R07050, EC 1.14.14.1). Catalysed by cytochrome P450 family 2 subfamily J: 121533858.
  11,12-EET => 11,12-DHET. 11,12-EET + H2O <=> 11,12-DHET (R07109, EC 3.3.2.10). Catalysed by soluble epoxide hydrolase / lipid-phosphate phosphatase: ephx2, 121544563.
  Arachidonate => 8,9-EET. Arachidonate + Oxygen + NADPH + H+ <=> 8,9-EET + NADP+ + H2O (R07051, EC 1.14.14.1). Catalysed by cytochrome P450 family 2 subfamily J: 121533858.
  8,9-EET => 8,9-DHET. 8,9-EET + H2O <=> 8,9-DHET (R07110, EC 3.3.2.10). Catalysed by soluble epoxide hydrolase / lipid-phosphate phosphatase: ephx2, 121544563.
  Arachidonate => 5,6-EET. Arachidonate + Oxygen + NADPH + H+ <=> 5,6-EET + NADP+ + H2O (R07052, EC 1.14.14.1). Catalysed by cytochrome P450 family 2 subfamily J: 121533858.
  5,6-EET => 5,6-DHET. 5,6-EET + H2O <=> 5,6-DHET (R07111, EC 3.3.2.10). Catalysed by soluble epoxide hydrolase / lipid-phosphate phosphatase: ephx2, 121544563.
  Arachidonate => 8(S)-HPETE. Arachidonate + Oxygen <=> 8(S)-HPETE (R07053, EC 1.13.11.-). Catalysed by arachidonate 15-lipoxygenase (second type) / 8-lipoxygenase (S-type): 121556746.
